Isopentenyl diphosphate biosynthesis via mevalonate pathway in Hyalella azteca

Class: Isoprenoid biosynthesis. Proteins placed by automatic annotation (unreviewed entries).

Sub-pathway: isopentenyl diphosphate from (R)-mevalonate
Step 1 of 3: mevalonate kinase (EC 2.7.1.36). Genes: LOC108665811 (A0A8B7N3E1)
  (R)-mevalonate + ATP = (R)-5-phosphomevalonate + ADP + H(+) [RHEA:17065]

Not placed at a step:
Other members. Genes: LOC108675332 (A0A6A0H4F4)
